One subsystem of EMBL GEMs Streptococcus caballi DSM 19004, a genome-scale metabolic model of Streptococcus caballi DSM 19004: 65 reactions and 45 genes.
The model file names no subsystems; reactions are grouped by the subsystem or pathway that their identifiers have in BiGG, VMH, KEGG or MetaCyc, so a group may be only a fragment of its pathway.

1. 5-dehydro-D-gluconate reductase, EC 1.1.1.69
   5-Dehydro-D-gluconate + H+ + NADPH <-> D-Gluconate + NADP+  (cytosol)
   Genes: WP_018364245.1

2. Alpha-amylase
   1,4-alpha-D-glucan -> Maltohexaose  (cytosol)
   Genes: WP_018364678.1

3. Amylomaltase (maltohexaose), EC 2.4.1.25
   Maltose + Maltohexaose -> D-Glucose + Maltoheptaose  (cytosol)
   Genes: WP_018364852.1

4. Maltodextrin glucosidase (maltoheptaose), EC 3.2.1.20
   H2O + Maltoheptaose -> D-Glucose + Maltohexaose  (cytosol)
   Genes: WP_018363976.1 or WP_018364841.1

5. Maltodextrin glucosidase (maltohexaose), EC 3.2.1.20
   H2O + Maltohexaose -> D-Glucose + Maltopentaose  (cytosol)
   Genes: WP_018363976.1 or WP_018364841.1

6. Amylomaltase (maltopentaose), EC 2.4.1.25
   Maltose + Maltopentaose -> D-Glucose + Maltohexaose  (cytosol)
   Genes: WP_018364852.1

7. Maltodextrin phosphorylase (maltohexaose), EC 2.4.1.1
   Maltohexaose + Phosphate <-> D-Glucose 1-phosphate + Maltopentaose  (cytosol)
   Genes: WP_018364851.1

8. Maltodextrin phosphorylase (maltopentaose), EC 2.4.1.1
   Maltopentaose + Phosphate <-> D-Glucose 1-phosphate + Maltotetraose  (cytosol)
   Genes: WP_018364851.1

9. Maltodextrin phosphorylase (maltoheptaose), EC 2.4.1.1
   Maltoheptaose + Phosphate <-> D-Glucose 1-phosphate + Maltohexaose  (cytosol)
   Genes: WP_018364851.1

10. Phosphoglucomutase, EC 5.4.2.5
   D-Glucose 1-phosphate <-> D-Glucose 6-phosphate  (cytosol)
   Genes: WP_018363484.1 or WP_018364514.1

11. Alpha,alpha-trehalose-phosphate synthase (UDP-forming), EC 2.4.1.15
   D-Glucose 6-phosphate + UDPglucose -> H+ + Alpha,alpha'-Trehalose 6-phosphate + UDP  (cytosol)

12. Trehalose-6-phosphate hydrolase, EC 3.2.1.93
   H2O + Alpha,alpha'-Trehalose 6-phosphate -> D-Glucose 6-phosphate + D-Glucose  (cytosol)
   Genes: WP_018363763.1

13. UDPglucose--hexose-1-phosphate uridylyltransferase, EC 2.7.7.12
   Alpha-D-Galactose 1-phosphate + UDPglucose <-> D-Glucose 1-phosphate + UDPgalactose  (cytosol)
   Genes: WP_018364807.1

14. UDPglucose 4-epimerase, EC 5.1.3.2
   UDPglucose <-> UDPgalactose  (cytosol)
   Genes: WP_018364350.1 or WP_018364598.1

15. Amylomaltase (maltotetraose), EC 2.4.1.25
   Maltose + Maltotetraose -> D-Glucose + Maltopentaose  (cytosol)
   Genes: WP_018364852.1

16. Maltodextrin glucosidase (maltopentaose), EC 3.2.1.74
   H2O + Maltopentaose -> D-Glucose + Maltotetraose  (cytosol)
   Genes: WP_018363976.1 or WP_018364841.1

17. Maltodextrin glucosidase (maltotetraose)
   H2O + Maltotetraose -> D-Glucose + Maltotriose  (cytosol)
   Genes: WP_018363976.1 or WP_018364841.1

18. Amylomaltase (maltotriose), EC 2.4.1.25
   Maltose + Maltotriose -> D-Glucose + Maltotetraose  (cytosol)
   Genes: WP_018364852.1

19. Maltodextrin glucosidase (maltotriose), EC 3.2.1.20
   H2O + Maltotriose -> D-Glucose + Maltose  (cytosol)
   Genes: WP_018363976.1 or WP_018364841.1

20. Arbutin 6-phosphate glucohydrolase, EC 3.2.1.86
   Arbutin 6-phosphate + H2O -> D-Glucose 6-phosphate + Hydroquinone  (cytosol)
   Genes: WP_018364483.1

21. Alcohol dehydrogenase (glycerol), EC 1.1.1.72
   D-Glyceraldehyde + H+ + NADH <-> Glycerol + NAD+  (cytosol)
   Genes: WP_018363409.1

22. Glycerol dehydrogenase, EC 1.1.1.6
   Glycerol + NAD+ -> Dihydroxyacetone + H+ + NADH  (cytosol)
   Genes: WP_018363507.1

23. Alcohol dehydrogenase (butanol), EC 1.1.1, 1.1.1.-
   NAD+ + Butanol <-> Butanal + H+ + NADH  (cytosol)
   Genes: WP_018363409.1 or WP_018364596.1

24. N-acetyl-D-mannosamine kinase, EC 2.7.1.60
   N-Acetyl-D-mannosamine + ATP -> N-Acetyl-D-mannosamine 6-phosphate + ADP + H+  (cytosol)
   Genes: WP_018364338.1

25. N-acetylmannosamine 6-phosphate epimerase, EC 5.1.3.9
   N-Acetyl-D-mannosamine 6-phosphate <-> N-Acetyl-D-glucosamine 6-phosphate  (cytosol)

26. N-acetylglucosamine-6-phosphate deacetylase, EC 3.5.1.25
   N-Acetyl-D-glucosamine 6-phosphate + H2O -> Acetate + D-Glucosamine 6-phosphate  (cytosol)
   Genes: WP_018365440.1

27. Glucosamine-6-phosphate deaminase, EC 3.5.99.6
   D-Glucosamine 6-phosphate + H2O -> D-Fructose 6-phosphate + Ammonium  (cytosol)
   Genes: WP_018365230.1

28. D-fructose 6-phosphate phosphatase
   D-Fructose 6-phosphate + H2O -> D-Fructose + Phosphate  (cytosol)
   Genes: WP_018364766.1

29. Hexokinase (D-fructose:ATP), EC 2.7.1.4
   ATP + D-Fructose -> ADP + D-Fructose 6-phosphate + H+  (cytosol)
   Genes: WP_018364387.1

30. Mannose-6-phosphate isomerase, EC 5.3.1.8
   D-Mannose 6-phosphate <-> D-Fructose 6-phosphate  (cytosol)
   Genes: WP_018364386.1

31. L-fucose isomerase, EC 5.3.1.3
   D Arabinose <-> D-Ribulose  (cytosol)
   Genes: WP_018363668.1

32. L-ascorbate 6-phosphate lactonase, EC 3.1.1.-
   L-ascorbate-6-phosphate + H2O -> 3-keto-L-gulonate-6-phosphate + H+  (cytosol)
   Genes: WP_018363730.1

33. 3-keto-L-gulonate 6-phosphate decarboxylase, EC 4.1.1.85
   3-keto-L-gulonate-6-phosphate + H+ -> CO2 + L-Xylulose 5-phosphate  (cytosol)
   Genes: WP_018363725.1

34. L-xylulose 5-phosphate 3-epimerase, EC 5.1.3.22
   L-Xylulose 5-phosphate -> L-Ribulose 5-phosphate  (cytosol)
   Genes: WP_018363726.1 or WP_018363727.1

35. L-ribulose-phosphate 4-epimerase, EC 5.1.3.4
   L-Ribulose 5-phosphate <-> D-Xylulose 5-phosphate  (cytosol)
   Genes: WP_018363727.1

36. Cytidine hydrolase, EC 3.2.2.8
   Cytidine + H2O -> Cytosine + D-Ribose  (cytosol)
   Genes: WP_018364878.1

37. Ribokinase, EC 2.7.1.15
   ATP + D-Ribose -> ADP + H+ + Alpha-D-Ribose 5-phosphate  (cytosol)

38. Phosphopentomutase, EC 5.4.2, 5.4.2.2, 5.4.2.7
   Alpha-D-Ribose 1-phosphate <-> Alpha-D-Ribose 5-phosphate  (cytosol)
   Genes: WP_018365357.1

39. Ribose 5-phosphate phosphatase
   H2O + Alpha-D-Ribose 5-phosphate -> Phosphate + D-Ribose  (cytosol)
   Genes: WP_018364766.1

40. Fatty acid oxidation (Butanoyl-CoA )
   Butanoyl-CoA + FAD + H2O + NAD+ -> Acetoacetyl-CoA + FADH2 + H+ + NADH  (cytosol)

41. Beta-fructofuranosidase, EC 3.2.1.26
   H2O + Sucrose 6-phosphate -> D-Fructose + D-Glucose 6-phosphate  (cytosol)
   Genes: WP_018364391.1

42. Fructose-1-phosphate kinase, EC 2.7.1.56
   ATP + D-Fructose 1-phosphate -> ADP + D-Fructose 1,6-bisphosphate + H+  (cytosol)
   Genes: WP_018364369.1

43. Glycerol-3-phosphate dehydrogenase (NADP), EC 1.1.1.94
   Glycerol 3-phosphate + NADP+ <-> Dihydroxyacetone phosphate + H+ + NADPH  (cytosol)
   Genes: WP_018364914.1

44. Tagatose-bisphosphate aldolase, EC 4.1.2.40
   D-Tagatose 1,6-biphosphate <-> Dihydroxyacetone phosphate + Glyceraldehyde 3-phosphate  (cytosol)

45. Glycerol-3-phosphatase, EC 3.1.3.21
   Glycerol 3-phosphate + H2O -> Glycerol + Phosphate  (cytosol)
   Genes: WP_018364766.1

46. A-galactosidase (melibiose), EC 3.2.1.22
   H2O + Melibiose -> D-Galactose + D-Glucose  (cytosol)
   Genes: WP_018363970.1 or WP_018364841.1

47. Galactokinase, EC 2.7.1.6
   ATP + D-Galactose <-> ADP + Alpha-D-Galactose 1-phosphate + H+  (cytosol)
   Genes: WP_018363964.1

48. Galactitol-1-phosphate dehydrogenase, EC 1.1.1.251, 1.1.1.
   Galactitol 1-phosphate + NAD+ <-> H+ + NADH + D-Tagatose 6-phosphate  (cytosol)
   Genes: WP_018363519.1

49. Phosphofructokinase, EC 2.7.1.56
   ATP + D-Tagatose 6-phosphate -> ADP + H+ + D-Tagatose 1,6-biphosphate  (cytosol)
   Genes: WP_018365019.1

50. Glycolate oxidase
   2-Demethylmenaquinone 8 + Glycolate -> 2-Demethylmenaquinol 8 + Glyoxylate  (cytosol)

51. Ketoinositol reductase
   Myo-Inositol + NADP+ <-> H+ + NADPH + 2-Inosose  (cytosol)
   Genes: WP_018363765.1

52. Lactaldehyde dehydrogenase, EC 1.2.1.22
   H2O + L-Lactaldehyde + NAD+ -> 2 H+ + L-Lactate + NADH  (cytosol)
   Genes: WP_018364596.1

53. 2-Oxobutanoate formate lyase, EC 2.3.1.54
   2-Oxobutanoate + CoA -> Formate + Propanoyl-CoA  (cytosol)
   Genes: WP_018363893.1 and WP_018364910.1

54. Phosphate acetyltransferase, EC 2.3.1.8
   Phosphate + Propanoyl-CoA -> CoA + Propanoyl phosphate  (cytosol)
   Genes: WP_018364743.1

55. Propionate kinase, EC 2.7.2.15
   ADP + Propanoyl phosphate <-> ATP + Propionate (n-C3:0)  (cytosol)
   Genes: WP_018364101.1

56. Acetate-CoA ligase (ADP-forming), EC 6.2.1.13
   ATP + CoA + Propionate (n-C3:0) -> ADP + Phosphate + Propanoyl-CoA  (cytosol)

57. Phosphomannomutase, EC 5.4.2.8
   D-Mannose 1-phosphate <-> D-Mannose 6-phosphate  (cytosol)
   Genes: WP_018364688.1

58. Mannose 6-phosphate phosphatase
   H2O + D-Mannose 6-phosphate -> D-Mannose + Phosphate  (cytosol)
   Genes: WP_018364766.1

59. Hexokinase (D-mannose:ATP), EC 2.7.1.7
   ATP + D-Mannose -> ADP + H+ + D-Mannose 6-phosphate  (cytosol)

60. Phosphopentomutase 2 (deoxyribose), EC 5.4.2.7
   2-Deoxy-D-ribose 1-phosphate <-> 2-Deoxy-D-ribose 5-phosphate  (cytosol)
   Genes: WP_018365357.1

61. Deoxyribose-phosphate aldolase, EC 4.1.2.4
   2-Deoxy-D-ribose 5-phosphate -> Acetaldehyde + Glyceraldehyde 3-phosphate  (cytosol)
   Genes: WP_018365411.1

62. Aldehyde dehydrogenase (acetaldehyde, NAD), EC 1.2.1.5
   Acetaldehyde + H2O + NAD+ -> Acetate + 2 H+ + NADH  (cytosol)
   Genes: WP_009853872.1

63. Sucrose hydrolyzing enzyme, EC 3.2.1.48
   H2O + Sucrose -> D-Fructose + D-Glucose  (cytosol)
   Genes: WP_018363976.1 or WP_018364088.1 or WP_018364391.1

64. Tartronate semialdehyde reductase, EC 1.1.1.60
   2-Hydroxy-3-oxopropanoate + H+ + NADH <-> (R)-Glycerate + NAD+  (cytosol)

65. Uridine hydrolase, EC 3.2.2.3
   H2O + Uridine -> D-Ribose + Uracil  (cytosol)
   Genes: WP_018364878.1

Subsystem: Alternate Carbon Metabolism